MapMan bin: Coenzyme metabolism > iron-sulfur cluster assembly machinery > mitochondrial ISC system > export machinery
Species: Panicum hallii
Database: MapMan bin assignment (PLAZA 5.0)
Identifier: 7.11.2.3
Parent bin: Coenzyme metabolism > iron-sulfur cluster assembly machinery > mitochondrial ISC system
Child terms with annotated genes: Coenzyme metabolism > iron-sulfur cluster assembly machinery > mitochondrial ISC system > export machinery > transport protein (ATM) (1); Coenzyme metabolism > iron-sulfur cluster assembly machinery > mitochondrial ISC system > export machinery > sulfhydryl oxidase (ERV1) (1)

Coenzyme metabolism > iron-sulfur cluster assembly machinery > mitochondrial ISC system > export machinery > transport protein (ATM) (1):
Pahal.9G478100

Coenzyme metabolism > iron-sulfur cluster assembly machinery > mitochondrial ISC system > export machinery > sulfhydryl oxidase (ERV1) (1):
Pahal.9G561200
